Carbon fixation in photosynthetic organisms - Algoriphagus halophytocola
KEGG pathway ahao00710
Organism: Algoriphagus halophytocola (Prokaryotes > Bacteria > Bacteroidota > Algoriphagus)
Genes are placed on KEGG's reference pathway by orthology. The organism may not use every step.
Only part of this genome's gene assignments is listed here.
Class: Metabolism > Energy metabolism

Reductive pentose phosphate cycle (Calvin cycle) (module M00165, partly present)
1) CO2 + D-Ribulose 1,5-bisphosphate => 3-Phospho-D-glycerate. Reaction R00024.
2) 3-Phospho-D-glycerate => 3-Phospho-D-glyceroyl phosphate. Reaction R01512.
3) 3-Phospho-D-glyceroyl phosphate => D-Glyceraldehyde 3-phosphate. D-Glyceraldehyde 3-phosphate + Orthophosphate + NAD+ <=> 3-Phospho-D-glyceroyl phosphate + NADH + H+ (R01061, EC 1.2.1.12). Catalysed by glyceraldehyde 3-phosphate dehydrogenase (phosphorylating): gap (OM944_01470), gap (OM944_16430).
4) D-Glyceraldehyde 3-phosphate <=> Glycerone phosphate (R01015, EC 5.3.1.1). Catalysed by triosephosphate isomerase (TIM): tpiA (OM944_11240).
5) D-Glyceraldehyde 3-phosphate + Glycerone phosphate => D-Fructose 1,6-bisphosphate. D-Fructose 1,6-bisphosphate <=> Glycerone phosphate + D-Glyceraldehyde 3-phosphate (R01068, EC 4.1.2.13). Catalysed by fructose-bisphosphate aldolase, class II: fbaA (OM944_01845).
6) D-Fructose 1,6-bisphosphate => D-Fructose 6-phosphate. D-Fructose 1,6-bisphosphate + H2O <=> D-Fructose 6-phosphate + Orthophosphate (R00762, EC 3.1.3.11). Catalysed by fructose-1,6-bisphosphatase I: fbp (OM944_09820).
7) D-Fructose 6-phosphate + D-Glyceraldehyde 3-phosphate => D-Erythrose 4-phosphate + D-Xylulose 5-phosphate. Reaction R01067.
8) D-Erythrose 4-phosphate + Glycerone phosphate => Sedoheptulose 1,7-bisphosphate. Sedoheptulose 1,7-bisphosphate <=> Glycerone phosphate + D-Erythrose 4-phosphate (R01829, EC 4.1.2.13). Catalysed by fructose-bisphosphate aldolase, class II: fbaA.
9) From the product of step 7: D-Erythrose 4-phosphate + D-Fructose 6-phosphate => Sedoheptulose 7-phosphate + D-Glyceraldehyde 3-phosphate. Sedoheptulose 7-phosphate + D-Glyceraldehyde 3-phosphate <=> D-Erythrose 4-phosphate + D-Fructose 6-phosphate (R08575, EC 2.2.1.2). Catalysed by transaldolase: fsa (OM944_17570).
10) From the product of step 8: Sedoheptulose 1,7-bisphosphate => Sedoheptulose 7-phosphate. Reaction R01845.
11) Sedoheptulose 7-phosphate + D-Glyceraldehyde 3-phosphate => D-Ribose 5-phosphate + D-Xylulose 5-phosphate. Reaction R01641.
12) D-Ribose 5-phosphate <=> D-Ribulose 5-phosphate (R01056, EC 5.3.1.6). Catalysed by ribose 5-phosphate isomerase B: rpiB (OM944_13605).
13) From the product of step 11: D-Xylulose 5-phosphate => D-Ribulose 5-phosphate. D-Ribulose 5-phosphate <=> D-Xylulose 5-phosphate (R01529, EC 5.1.3.1). Catalysed by ribulose-phosphate 3-epimerase: rpe (OM944_04720).
14) D-Ribulose 5-phosphate => D-Ribulose 1,5-bisphosphate. Reaction R01523.

Further reactions
- Oxaloacetate => (S)-Malate. (S)-Malate + NAD+ <=> Oxaloacetate + NADH + H+ (R00342, EC 1.1.1.37). Catalysed by malate dehydrogenase: mdh (OM944_16005).
- Oxaloacetate => Phosphoenolpyruvate. ATP + Oxaloacetate <=> ADP + Phosphoenolpyruvate + CO2 (R00341, EC 4.1.1.49). Catalysed by phosphoenolpyruvate carboxykinase (ATP): pckA (OM944_02600).
